1,2-propanediol degradation in Thermincola carboxydiphila JR

Class: Polyol metabolism. Proteins placed by automatic annotation (unreviewed entries).

Member: phosphate propanoyltransferase (EC 2.3.1.222). Genes: TherJR_0048 (D5X8U4), TherJR_0625 (D5XBV0)
  propanoyl-CoA + phosphate = propanoyl phosphate + CoA [RHEA:28046]
